One subsystem of EMBL GEMs Mycobacterium wolinskyi ATCC 700010, a genome-scale metabolic model of Mycobacterium wolinskyi ATCC 700010: 6 reactions and 9 genes.
The model file names no subsystems; reactions are grouped by the subsystem or pathway that their identifiers have in BiGG, VMH, KEGG or MetaCyc, so a group may be only a fragment of its pathway.

1. Lysine oxygenase, EC 1.13.12.2
   L-Lysine + O2 -> CO2 + H+ + H2O + 5-Aminopentanamide  (cytosol)
   Genes: WP_085144947.1

2. APENTAMAH, EC 3.5.1.30
   H2O + 5-Aminopentanamide -> 5-Aminopentanoate + Ammonia  (cytosol)
   Genes: WP_085144879.1

3. 5-aminopentanoate:2-oxoglutarate aminotransferase, EC 2.6.1.48
   2-Oxoglutarate + 5-Aminopentanoate <-> L-Glutamate + 5-Oxopentanoate  (cytosol)
   Genes: WP_085145323.1

4. Glutarate-semialdehyde:NAD+ oxidoreductase, EC 1.2.1.20
   H2O + NAD+ + 5-Oxopentanoate -> 2 H+ + NADH + Glutarate  (cytosol)
   Genes: WP_067858278.1 or WP_085144200.1 or WP_085144571.1 or WP_085146299.1

5. Glutaryl-CoA synthetase, EC 6.2.1.6
   ATP + CoA + Glutarate -> ADP + Phosphate + Glutaryl-CoA  (cytosol)

6. Glutaryl-CoA dehydrogenase (citosol), EC 1.3.99.7
   FAD + H+ + Glutaryl-CoA -> Crotonoyl-CoA + CO2 + FADH2  (cytosol)
   Genes: WP_085143775.1 or WP_085145336.1

Genes: WP_085144879.1, WP_085145323.1, WP_085143775.1, WP_085145336.1, WP_085144947.1, WP_067858278.1, WP_085144200.1, WP_085144571.1, WP_085146299.1

Subsystem: Lysine metabolism